Glycerol degradation via glycerol kinase pathway in Secundilactobacillus paracollinoides

Class: Polyol metabolism. Proteins placed by automatic annotation (unreviewed entries).

Sub-pathway: sn-glycerol 3-phosphate from glycerol
Step 1 of 1: glycerol kinase (EC 2.7.1.30). Genes: glpK (AYR63_13485, A0A1B2J164), glpK (AYR63_02460, A0A1B2J212)
  glycerol + ATP = sn-glycerol 3-phosphate + ADP + H(+) [RHEA:21644]
